Nutrient uptake > metal homeostasis > reduction-based strategy uptake
Coffea canephora, MapMan bin assignment (PLAZA 5.0)

Identifier: 25.4.1
Parent bin: Nutrient uptake > metal homeostasis
Child terms with annotated genes: Nutrient uptake > metal homeostasis > reduction-based strategy uptake > metal ion-chelate reductase (FRO) (4)

Nutrient uptake > metal homeostasis > reduction-based strategy uptake > metal ion-chelate reductase (FRO) (4):
Cc02_g36770, Cc02_g38380, Cc02_g38390, Cc04_g11700
